inositol diphosphates biosynthesis

Organism: Lactuca sativa
Source: LettuceCyc enzyme list, placed on PMN pathways by enzyme name (computationally predicted pathway/genome database)

Steps:
1. ATP + D-myo-inositol 1,3,4,5,6-pentakisphosphate => ADP + phytate + H+ (EC 2.7.1.158; RXN-7163)
   enzyme: inositol-1,3,4,5,6-pentakisphosphate 2-kinase, encoded by LSAT_1_V5_GN_5_3401, LSAT_1_V5_GN_0_45760, LSAT_1_V5_GN_6_69620, LSAT_1_V5_GN_6_80320, LSAT_1_V5_GN_3_18841, LSAT_1_V5_GN_9_113141
2. ATP + phytate => ADP + 1D-myoinositol 5-diphosphate 1,2,3,4,6-pentakisphosphate (EC 2.7.4.21; 2.7.1.152-RXN)
   enzyme: inositol hexakisphosphate kinase, encoded by LSAT_1_V5_GN_2_88460, LSAT_1_V5_GN_4_179941, LSAT_1_V5_GN_6_3280, LSAT_1_V5_GN_1_54100, LSAT_1_V5_GN_3_104441, LSAT_1_V5_GN_1_128180, LSAT_1_V5_GN_8_801, LSAT_1_V5_GN_4_152701
3. 1D-myoinositol 5-diphosphate 1,2,3,4,6-pentakisphosphate + ATP => 3,5-bisdiphosphoinositol-1D-myo-inositol 2,3,4,6-tetrakisphosphate + ADP (EC 2.7.4.24; RXN-10979)
   no enzyme is linked to this step in the database
4. ATP + phytate => ADP + 1D-myo-inositol 1-diphosphate 2,3,4,5,6-pentakisphosphate (EC 2.7.4.24; RXN-10972)
   enzyme: inositol hexakisphosphate 1-kinase, encoded by LSAT_1_V5_GN_2_88460, LSAT_1_V5_GN_4_179941, LSAT_1_V5_GN_6_3280, LSAT_1_V5_GN_1_54100, LSAT_1_V5_GN_3_104441, LSAT_1_V5_GN_1_128180, LSAT_1_V5_GN_8_801, LSAT_1_V5_GN_4_152701
   follows step 1
5. 1D-myo-inositol 1-diphosphate 2,3,4,5,6-pentakisphosphate + ATP => 1D-myo-inositol 1,5-bis(diphosphate) 2,3,4,6-tetrakisphosphate + ADP (EC 2.7.4.21, 2.7.4.24; RXN-10974)
   enzyme: 1-diphosphoinositol pentakisphosphate 5-kinase, encoded by LSAT_1_V5_GN_2_88460, LSAT_1_V5_GN_4_179941, LSAT_1_V5_GN_6_3280, LSAT_1_V5_GN_1_54100, LSAT_1_V5_GN_3_104441, LSAT_1_V5_GN_1_128180, LSAT_1_V5_GN_8_801, LSAT_1_V5_GN_4_152701
6. ATP + phytate + H+ => ADP + 1D-myo-inositol 3-diphosphate 1,2,4,5,6-pentakisphosphate (EC 2.7.4; RXN-10971)
   no enzyme is linked to this step in the database
   follows step 1
7. 1D-myo-inositol 3-diphosphate 1,2,4,5,6-pentakisphosphate + ATP => 3,5-bisdiphosphoinositol-1D-myo-inositol 2,3,4,6-tetrakisphosphate + ADP + H+ (EC 2.7.4.24; RXN-10973)
   no enzyme is linked to this step in the database
8. 1D-myoinositol 5-diphosphate 1,2,3,4,6-pentakisphosphate + ATP => 1D-myo-inositol 1,5-bis(diphosphate) 2,3,4,6-tetrakisphosphate + ADP (EC 2.7.4.24; 2.7.4.24-RXN)
   enzyme: 5-diphosphoinositol-pentakisphosphate 1-kinase, encoded by LSAT_1_V5_GN_2_88460, LSAT_1_V5_GN_4_179941, LSAT_1_V5_GN_6_3280, LSAT_1_V5_GN_1_54100, LSAT_1_V5_GN_3_104441, LSAT_1_V5_GN_1_128180, LSAT_1_V5_GN_8_801, LSAT_1_V5_GN_4_152701
   follows step 2
9. ATP + D-myo-inositol 1,3,4,5,6-pentakisphosphate => a diphospho-1D-myo-inositol tetrakisphosphate + ADP (EC 2.7.1; RXN-4941)
   no enzyme is linked to this step in the database

Genes (14): LSAT_1_V5_GN_5_3401, LSAT_1_V5_GN_0_45760, LSAT_1_V5_GN_6_69620, LSAT_1_V5_GN_6_80320, LSAT_1_V5_GN_3_18841, LSAT_1_V5_GN_9_113141, LSAT_1_V5_GN_2_88460, LSAT_1_V5_GN_4_179941, LSAT_1_V5_GN_6_3280, LSAT_1_V5_GN_1_54100, LSAT_1_V5_GN_3_104441, LSAT_1_V5_GN_1_128180, LSAT_1_V5_GN_8_801, LSAT_1_V5_GN_4_152701

Identifier: PWY-6369
Synonyms: diphosphorylated inositol polyphosphates biosynthesis; inositol pyrophosphates biosynthesis
Pathway class: Cyclitol Biosynthesis
Evidence in the reference record: computational

Summary (from the reference record of this pathway):
In the early 1990s, two groups working independently discovered a novel subgroup of the inositol phosphate signaling family in which diphosphate groups are added to D-myo-inositol 1,3,4,5,6-pentakisphosphate and 1D-myo-inositol 1,2,3,4,5,6-hexakisphosphate [PMID 8440693, 8382679], forming compounds that are now known as "inositol pyrophosphates" or "diphosphoinositol polyphosphates" [PMID 16429326]. These molecules have been reported to be involved in the regulation of vesicle trafficking [PMID 12391334], transcription [PMID 12828642], chemotaxis [PMID 13678580], telomere maintenance [PMID 15561716, 15665079], apoptosis [PMID 15533939, 11337497], and DNA repair [PMID 11851397], and to mediate environmental stress responses [PMID 11956213, 15316027, 15342793, 15936174].

The concentration of the molecules appear to be tightly regulated with an extremely rapid turnover [PMID 19326391]. By inhibiting the enzymes that remove the pyrophosphate groups (encoded by NUDT3, NUDT4, NUDT10 and NUDT11) it was possible to calculate that their cellular pools were normally turning over at least 10 times every 40 min [PMID 8343137].

The pathway that leads to the biosynthesis of inositol pyrophosphates has been illucidated. Two main classes of enzymes are involved in yeast and mammals: 5-kinases (encoded in mammals by IP6K1, IP6K2 and IP6K3, and in yeast by KcsI) [PMID 10574768, 11502751] and 1/3 kinases (encoded in mammals by PPIP5K1 and PPIP5K2 and in yeast by Vip1) [PMID 17412958, 18981179].

All of these enzymes can phosphorylate 1D-myo-inositol 1,2,3,4,5,6-hexakisphosphate, generating either 1D-myoinositol 5-diphosphate 1,2,3,4,6-pentakisphosphate (in the case of IP6K) or a mixture of 1D-myo-inositol 1-diphosphate 2,3,4,5,6-pentakisphosphate and 1D-myo-inositol 3-diphosphate 1,2,4,5,6-pentakisphosphate (in the case of PPIP5K). These compounds, which contain a single pyrophosphate, are also known simply as InsP7. In addition, each enzyme class can continue to phosphorylate the product of the other enzyme class, resulting in a mixture of 1D-myo-inositol 1,5-bis(diphosphate) 2,3,4,6-tetrakisphosphate and 3,5-bisdiphosphoinositol-1D-myo-inositol 2,3,4,6-tetrakisphosphate, also known as InsP8 [PMID 18981179].

Another inositol pyrophosphate that is found in cells is a diphospho-1D-myo-inositol tetrakisphosphate, whose exact stereomeric structure has not been defined yet. This compound is synthesized from D-myo-inositol 1,3,4,5,6-pentakisphosphate by the three IP6K [PMID 10827188], as well as the inositol 1,3,4,6-tetrakisphosphate 5-kinase (IPMK) [PMID 11226235].
